L-methionine biosynthesis via de novo pathway in Mycolicibacterium vaccae ATCC 25954

Class: Amino-acid biosynthesis. Proteins placed by automatic annotation (unreviewed entries).

Sub-pathway: L-homocysteine from O-succinyl-L-homoserine
Step 1 of 1. Genes: metZ (MVAC_14443, K0UNF6)
  O-succinyl-L-homoserine + hydrogen sulfide = L-homocysteine + succinate [RHEA:27826]

Sub-pathway: L-homoserine from L-aspartate
Step 1 of 3: aspartate kinase (EC 2.7.2.4). Genes: MVAC_20848 (K0UHK3)
  L-aspartate + ATP = 4-phospho-L-aspartate + ADP [RHEA:23776]
Step 2 of 3: aspartate-semialdehyde dehydrogenase (EC 1.2.1.11). Genes: asd (MVAC_20853, K0UVV2)
  L-aspartate 4-semialdehyde + phosphate + NADP(+) = 4-phospho-L-aspartate + NADPH + H(+) [RHEA:24284]
Step 3 of 3: homoserine dehydrogenase (EC 1.1.1.3). Genes: MVAC_06937 (K0VJ70)
  L-homoserine + NAD(+) = L-aspartate 4-semialdehyde + NADH + H(+) [RHEA:15757]
  L-homoserine + NADP(+) = L-aspartate 4-semialdehyde + NADPH + H(+) [RHEA:15761]

Sub-pathway: L-methionine from L-homocysteine (MetH route)
Step 1 of 1: methionine synthase (EC 2.1.1.13). Genes: metH (MVAC_19201, K0UJB0)
  (6S)-5-methyl-5,6,7,8-tetrahydrofolate + L-homocysteine = (6S)-5,6,7,8-tetrahydrofolate + L-methionine [RHEA:11172]

Sub-pathway: O-acetyl-L-homoserine from L-homoserine
Step 1 of 1: homoserine O-acetyltransferase (EC 2.3.1.31). Genes: metX (MVAC_04642, K0VAD5)
  L-homoserine + acetyl-CoA = O-acetyl-L-homoserine + CoA [RHEA:13701]
